# Predicted complex CHD3-CHD4-ERCC6-HDAC2 and others
Organism: Homo sapiens
Complex Portal accession: CPX-16916

Components:
- MTA2 (Metastasis-associated protein MTA2, UniProt O94776)
- ERCC6 (DNA excision repair protein ERCC-6, UniProt Q03468)
- CHD3 (ATP-dependent chromatin remodeler CHD3, UniProt Q12873)
- MTA1 (Metastasis-associated protein MTA1, UniProt Q13330)
- CHD4 (ATP-dependent chromatin remodeler CHD4, UniProt Q14839)
- HDAC2 (Histone deacetylase 2, UniProt Q92769)
- ZNF521 (Zinc finger protein 521, UniProt Q96K83)
- MTA3 (Metastasis-associated protein MTA3, UniProt Q9BTC8)
- ZNF219 (Zinc finger protein 219, UniProt Q9P2Y4)
- TRPS1 (Zinc finger transcription factor Trps1, UniProt Q9UHF7)
- SALL4 (Sal-like protein 4, UniProt Q9UJQ4)

hu.MAP: huMAP3_05579.1
Evidence: machine learning method evidence used in automatic assertion (ECO:0008004)